Lipoprotein biosynthesis (diacylglyceryl transfer) in Geopseudomonas guangdongensis

Class: Protein modification. Proteins placed by automatic annotation (unreviewed entries).

Member: phosphatidylglycerol--prolipoprotein diacylglyceryl transferase (EC 2.5.1.145). Genes: lgt (SAMN05216580_0888, A0A1H2EX10)
  L-cysteinyl-[prolipoprotein] + a 1,2-diacyl-sn-glycero-3-phospho-(1'-sn-glycerol) = an S-1,2-diacyl-sn-glyceryl-L-cysteinyl-[prolipoprotein] + sn-glycerol 1-phosphate + H(+) [RHEA:56712]
